Organism: Campylobacter pinnipediorum subsp. caledonicus. Proteins placed by automatic annotation (unreviewed entries).

Sub-pathway: L-valine from pyruvate
Step 1 of 4: acetolactate synthase (EC 2.2.1.6). Genes: ilvI (CPIN18021_0936, A0A1S6U7L9), ilvH (CPIN18021_0935, A0A1S6U7P5)
  2 pyruvate + H(+) = (2S)-2-acetolactate + CO2 [RHEA:25249]
Step 2 of 4: ketol-acid reductoisomerase (NADP(+)) (EC 1.1.1.86); ketol-acid reductoisomerase [NAD(P)(+)] (EC 1.1.1.383). Genes: ilvC (CPIN18021_1497, A0A1S6U973)
  (2R)-2,3-dihydroxy-3-methylbutanoate + NADP(+) = (2S)-2-acetolactate + NADPH + H(+) [RHEA:22068]
  (2R,3R)-2,3-dihydroxy-3-methylpentanoate + NADP(+) = (S)-2-ethyl-2-hydroxy-3-oxobutanoate + NADPH + H(+) [RHEA:13493]
Step 3 of 4: dihydroxy-acid dehydratase (EC 4.2.1.9). Genes: ilvD (CPIN18021_1465, A0A1S6U938)
  (2R,3R)-2,3-dihydroxy-3-methylpentanoate = (S)-3-methyl-2-oxopentanoate + H2O [RHEA:27694]
  (2R)-2,3-dihydroxy-3-methylbutanoate = 3-methyl-2-oxobutanoate + H2O [RHEA:24809]
Step 4 of 4: branched-chain-amino-acid transaminase (EC 2.6.1.42). Genes: ilvE (CPIN18021_1578, A0A1S6U9F0)
  L-isoleucine + 2-oxoglutarate = (S)-3-methyl-2-oxopentanoate + L-glutamate [RHEA:24801]
  L-valine + 2-oxoglutarate = 3-methyl-2-oxobutanoate + L-glutamate [RHEA:24813]
  L-leucine + 2-oxoglutarate = 4-methyl-2-oxopentanoate + L-glutamate [RHEA:18321]

Pathway: L-valine biosynthesis (amino-acid biosynthesis) in Campylobacter pinnipediorum subsp. caledonicus.
